# RNA processing > ribonuclease activities > endoribonuclease (RNase Z)

Organism: Calamus simplicifolius
Source: MapMan bin assignment (PLAZA 5.0)

Genes assigned to this bin (3):
- CALSI_Maker00016478
- CALSI_Maker00013123
- CALSI_Maker00015442

Identifier: 16.6.1
Parent bin: RNA processing > ribonuclease activities
